Biotin biosynthesis in Novosphingobium silvae

Class: Cofactor biosynthesis. Proteins placed by automatic annotation (unreviewed entries).

Sub-pathway: 7,8-diaminononanoate from 8-amino-7-oxononanoate (SAM route)
Step 1 of 1: adenosylmethionine--8-amino-7-oxononanoate transaminase (EC 2.6.1.62). Genes: bioA (GR702_00785, A0A7X4K6J3)
  (8S)-8-amino-7-oxononanoate + S-adenosyl-L-methionine = S-adenosyl-4-methylsulfanyl-2-oxobutanoate + (7R,8S)-7,8-diammoniononanoate [RHEA:16861]

Sub-pathway: biotin from 7,8-diaminononanoate
Step 1 of 2: dethiobiotin synthase (EC 6.3.3.3). Genes: bioD (GR702_00780, A0A7X4K5W4)
  (7R,8S)-7,8-diammoniononanoate + CO2 + ATP = (4R,5S)-dethiobiotin + ADP + phosphate + 3 H(+) [RHEA:15805]
  (7R,8S)-8-amino-7-(carboxyamino)nonanoate + ATP = (4R,5S)-dethiobiotin + ADP + phosphate + H(+) [RHEA:63684]
Step 2 of 2: biotin synthase (EC 2.8.1.6). Genes: bioB (GR702_10370, A0A7X4GGE8), bioB (GR702_21205, A0A7X4GL55)
  (4R,5S)-dethiobiotin + (sulfur carrier)-SH + 2 reduced [2Fe-2S]-[ferredoxin] + 2 S-adenosyl-L-methionine = (sulfur carrier)-H + biotin + 2 5'-deoxyadenosine + 2 L-methionine + 2 oxidized [2Fe-2S]-[ferredoxin] [RHEA:22060]

Not placed at a step:
Member: 8-amino-7-oxononanoate synthase (EC 2.3.1.47). Genes: bioF (GR702_00765, A0A7X4GDH3)
  6-carboxyhexanoyl-[ACP] + L-alanine + H(+) = (8S)-8-amino-7-oxononanoate + holo-[ACP] + CO2 [RHEA:42288]
